Organism: Streptomyces montanus. Proteins placed by automatic annotation (unreviewed entries).

Sub-pathway: NH(3) and pyruvate from L-alanine
Step 1 of 1: alanine dehydrogenase (EC 1.4.1.1). Genes: ald (FE633_38695, A0A5R9FCW2)
  L-alanine + NAD(+) + H2O = pyruvate + NH4(+) + NADH + H(+) [RHEA:18405]

Pathway: L-alanine degradation via dehydrogenase pathway (amino-acid degradation) in Streptomyces montanus.
